Carbohydrate-active enzymes of one genome, by CAZy family (locus or protein name [GenBank protein]).
Glycoside Hydrolases (GH) in 22 proteins; GlycosylTransferases (GT) in 34 proteins; Carbohydrate Esterases (CE) in 2 proteins; Carbohydrate-Binding Modules (CBM) in 6 proteins

GH3 (1): BG566_03770 [QEB87191.1]
GH13 (1): BG566_09115 (MalS) [QEB88171.1]
GH19 (2): BG566_07090 [QEB87800.1]; BG566_09455 [QEB88234.1]
GH23 (3): BG566_06285 [QEB87648.1]; BG566_10970 [QEB88504.1]; BG566_00675 [QEB86641.1]
GH24 (1): BG566_06730 [QEB87732.1]
GH29 (1): BG566_01125 [QEB86717.1]
GH32 (1): BG566_01845 [QEB86847.1]
GH33 (1): BG566_05540 [QEB87512.1]
GH58 (3): BG566_06930 [QEB87769.1]; BG566_03700 [QEB87180.1]; BG566_06670 [QEB87720.1]
GH77 (2): BG566_02950 [QEB87037.1]; BG566_09130 [QEB88174.1]
GH102 (1): BG566_05085 [QEB87431.1]
GH103 (1): BG566_06245 [QEB87641.1]
GH108 (1): BG566_03560 [QEB87152.1]
GHnc (1): BG566_11690 [QEB88631.1]
GT2 (4): BG566_08490 [QEB88056.1]; BG566_05050 [QEB87425.1]; BG566_08485 [QEB88055.1]; BG566_11730 [QEB88638.1]
GT5 (1): BG566_04790 [QEB88872.1]
GT8 (1): BG566_01410 [QEB86768.1]
GT9 (5): BG566_05055 [QEB87426.1]; BG566_08895 [QEB88129.1]; BG566_04075 [QEB87250.1]; BG566_10675 [QEB88454.1]; BG566_10670 [QEB88453.1]
GT19 (1): BG566_12755 [QEB88803.1]
GT25 (2): BG566_08500 [QEB88058.1]; BG566_03885 [QEB87214.1]
GT26 (1): BG566_11775 [QEB88639.1]
GT28 (1): BG566_10055 [QEB88337.1]
GT30 (1): BG566_08330 [QEB88024.1]
GT32 (1): BG566_01200 [QEB86732.1]
GT35 (2): BG566_09125 [QEB88173.1]; BG566_04795 [QEB87381.1]
GT38 (1): BG566_12890 [QEB88824.1]
GT41 (1): BG566_11895 [QEB88661.1]
GT51 (3): BG566_07310 [QEB87838.1]; BG566_09960 [QEB88324.1]; BG566_08755 [QEB88103.1]
GT52 (1): BG566_08505 [QEB88059.1]
GT56 (1): BG566_11785 [QEB88641.1]
GT107+GT107 (1): BG566_12875 [QEB88821.1]
GT119 (2): BG566_12465 [QEB88760.1]; BG566_10060 [QEB88338.1]
GT120 (1): BG566_11780 [QEB88640.1]
GT121 (1): BG566_01925 (fragment) [QEB86861.1]
GT129 (1): BG566_08495 [QEB88057.1]
GTnc (1): BG566_01900 (fragment) [QEB86858.1]
CE9 (1): BG566_02185 [QEB86913.1]
CE11 (1): BG566_10025 [QEB88331.1]
CBM48+GH13 (2): BG566_04780 [QEB87379.1]; BG566_04775 [QEB87378.1]
CBM50 (4): BG566_08310 [QEB88020.1]; BG566_10570 [QEB88433.1]; BG566_10560 [QEB88431.1]; BG566_10940 [QEB88501.1]

This is Mannheimia haemolytica 28253.